Organism: Pseudomonas indica. Proteins placed by automatic annotation (unreviewed entries).

Member: pyruvate, water dikinase (EC 2.7.9.2). Genes: SAMN05216186_10389 (A0A1G8X6G8)
  pyruvate + ATP + H2O = phosphoenolpyruvate + AMP + phosphate + 2 H(+) [RHEA:11364]
Member: glucose-6-phosphate isomerase (EC 5.3.1.9). Genes: pgi (SAMN05216186_10675, A0A1G9AXU0), pgi (SAMN05216186_11277, A0A1G9G1W3)
  alpha-D-glucose 6-phosphate = beta-D-fructose 6-phosphate [RHEA:11816]
Member: triose-phosphate isomerase (EC 5.3.1.1). Genes: tpiA (SAMN05216186_10970, A0A1G9DQJ9)
  D-glyceraldehyde 3-phosphate = dihydroxyacetone phosphate [RHEA:18585]
Member: phosphoenolpyruvate carboxykinase (ATP) (EC 4.1.1.49). Genes: pckA (SAMN05216186_101232, A0A1G8T469)
  oxaloacetate + ATP = phosphoenolpyruvate + ADP + CO2 [RHEA:18617]

Pathway: gluconeogenesis (carbohydrate biosynthesis) in Pseudomonas indica.
